A KEGG organism pathway
Organism: Peromyscus maniculatus bairdii (prairie deer mouse) (Eukaryotes > Animals > Mammals > Rodents)
Genes are placed on KEGG's reference pathway by orthology. The organism may not use every step.
Only part of this genome's gene assignments is listed here.

Interactions and regulation (reference wiring, genes placed by orthology):
- Key: -> activation, -| inhibition, => induced expression, =| repressed expression, --- binding, -+- dissociation, ..> indirect effect, -/- lost interaction, ... state change.
- Triiodothyronine -> the complex of Itgb3 + Itgav
- the complex of Itgb3 + Itgav -> Plcb3 group (Plcb3, Plcb2, Plcb4, Plcb1, Plcd4, Plcd3, Plcd1, Plce1, Plcg1, Plcg2); Hras/Kras/Nras (indirect effect)
- Hras/Kras/Nras -> Raf1
- Raf1 -> Map2k1/Map2k2 (phosphorylation)
- Map2k1/Map2k2 -> Mapk3/Mapk1 (phosphorylation)
- Mapk3/Mapk1 -> Stat1; Tp53; Esr1; Thrb (phosphorylation)
- Mapk3/Mapk1 -> Atp1a2 group (Atp1a2, Atp1a4, Atp1a3, Atp1a1, Atp1b1, Atp1b2, Atp1b4, Fxyd2)
- Plcb3 group -> D-myo-Inositol 1,4,5-trisphosphate; Diacylglycerol
- Diacylglycerol -> Prkca/Prkcb/Prkcg
- Prkca/Prkcb/Prkcg -> Mapk3/Mapk1 (indirect effect)
- Prkca/Prkcb/Prkcg -> Slc9a1 (phosphorylation)
- 3',5'-Cyclic AMP -> Prkaca/Prkacb
- Prkaca/Prkacb -> Map2k1/Map2k2
- the complex of Ncor1 + Sin3a + Hdac2/Hdac1/Hdac3 --- the complex of Thrb + Rxra/Rxrb/Rxrg
- Triiodothyronine --- Thrb
- Thyroxine -> the complex of Itgb3 + Itgav
- Calcium cation -> Prkca/Prkcb/Prkcg
- the complex of Kat2b/Kat2a + Ncoa1/Ncoa2/Ncoa3 + Crebbp/Ep300 --- the complex of Thrb + Rxra/Rxrb/Rxrg
- the complex of Med12 group (Med12, Med12l, Med13l, Med13, Med14, Med16, Med17, Med24, Med27, Med30) + Med12 group --- the complex of Thrb + Rxra/Rxrb/Rxrg
- Triiodothyronine -> the complex of Itgb3 + Itgav
- the complex of Itgb3 + Itgav -> Src
- Src -> Pik3cb group (Pik3cb, Pik3ca, Pik3cd, Pik3r1, Pik3r2, Pik3r3) (phosphorylation)
- Pik3cb group -> Atp1a2 group (indirect effect)
- Pik3cb group -> Phosphatidylinositol-3,4,5-trisphosphate
- Pik3cb group => Rcan2; Hif1a (indirect effect)
- Phosphatidylinositol-3,4,5-trisphosphate -> Akt1/Akt2/Akt3
- Akt1/Akt2/Akt3 -> Mdm2/143270516 [MDM2]; Tbc1d4; Pfkfb2 (phosphorylation)
- Akt1/Akt2/Akt3 -| Gsk3b; Tsc2; Bad; Foxo1; Casp9 (phosphorylation)
- Tsc2 -| Rheb
- Rheb -> Mtor
- Gsk3b -| Ctnnb1 (phosphorylation)
- Mdm2/143270516 [MDM2] -| Tp53
- Hif1a => Slc2a1; Pfkm/Pfkl/Pfkp
- Thrb => Ccnd1; Gata4; Rcan1; Hif1a; Myc; Myh6/102927451 [MYH6_7]; Atp2a1/Atp2a2/Atp2a3; Pln; Wnt4; Ctnnb1
- Thrb -> Pik3cb group
- Pdpk1 -> Akt1/Akt2/Akt3

Genes:
- Wnt4 (102921339): wingless-type MMTV integration site family, member 4 [K00408]
- Pfkm (102906169): 6-phosphofructokinase 1 [K00850; EC 2.7.1.11]
- Pfkl (102917057): 6-phosphofructokinase 1 [K00850; EC 2.7.1.11]
- Pfkp (102917266): 6-phosphofructokinase 1 [K00850; EC 2.7.1.11]
- Pik3cb (102906892): phosphatidylinositol-4,5-bisphosphate 3-kinase catalytic subunit alpha/beta/delta [K00922; EC 2.7.1.153]
- Pik3ca (102918619): phosphatidylinositol-4,5-bisphosphate 3-kinase catalytic subunit alpha/beta/delta [K00922; EC 2.7.1.153]
- Pik3cd (102928290): phosphatidylinositol-4,5-bisphosphate 3-kinase catalytic subunit alpha/beta/delta [K00922; EC 2.7.1.153]
- Plcg1 (102913131): phosphatidylinositol phospholipase C, gamma-1 [K01116; EC 3.1.4.11]
- Fxyd2 (107402798): sodium/potassium-transporting ATPase subunit gamma (FXYD domain-containing ion transport regulator 2) [K01538]
- Atp1a2 (102904591): sodium/potassium-transporting ATPase subunit alpha-2 [K01539; EC 7.2.2.13]
- Atp1a4 (102905089): sodium/potassium-transporting ATPase subunit alpha-4 [K01539; EC 7.2.2.13]
- Atp1a3 (102915193): sodium/potassium-transporting ATPase subunit alpha-3 isoform X2 [K01539; EC 7.2.2.13]
- Atp1a1 (102919622): sodium/potassium-transporting ATPase subunit alpha-1 [K01539; EC 7.2.2.13]
- Atp1b1 (102913570): sodium/potassium-transporting ATPase subunit beta-1 [K01540]
- Atp1b2 (102921702): sodium/potassium-transporting ATPase subunit beta-2 [K01540]
- Atp1b4 (102925384): protein ATP1B4 [K01540]
- Dio1 (102908762): type I thyroxine 5'-deiodinase [K01562; EC 1.21.99.4]
- Ctnnb1 (102917152): catenin beta 1 [K02105]
- Bad (102907851): Bcl-2-antagonist of cell death [K02158]
- Notch1 (102924449): Notch 1 [K02599]
- Pik3r1 (102905601): phosphoinositide-3-kinase regulatory subunit alpha/beta/delta [K02649]
- Pik3r2 (102908587): phosphoinositide-3-kinase regulatory subunit alpha/beta/delta [K02649]
- Pik3r3 (102926430): phosphoinositide-3-kinase regulatory subunit alpha/beta/delta [K02649]
- Prkca (102912068): (RefSeq) protein kinase C alpha type isoform X1 [K02677; EC 2.7.11.13]
- Hras (102905357): GTPase HRas [K02833]
- Gsk3b (102913056): (RefSeq) glycogen synthase kinase-3 beta isoform X5 [K03083; EC 2.7.11.26]
- Prkaca (102906259): (RefSeq) cAMP-dependent protein kinase catalytic subunit alpha isoform X1 [K04345; EC 2.7.11.11]
- Prkacb (102911827): (RefSeq) cAMP-dependent protein kinase catalytic subunit beta isoform X1 [K04345; EC 2.7.11.11]
- Raf1 (102913391): (RefSeq) RAF proto-oncogene serine\/threonine-protein kinase [K04366; EC 2.7.11.1]
- Map2k1 (102908507): (RefSeq) dual specificity mitogen-activated protein kinase kinase 1 isoform X1 [K04368; EC 2.7.12.2]
- Map2k2 (102918665): (RefSeq) dual specificity mitogen-activated protein kinase kinase 2 isoform X2 [K04369; EC 2.7.12.2]
- Mapk3 (102904106): (RefSeq) mitogen-activated protein kinase 3 [K04371; EC 2.7.11.24]
- Mapk1 (102918009): (RefSeq) mitogen-activated protein kinase 1 [K04371; EC 2.7.11.24]
- Myc (102914254): Myc proto-oncogene protein [K04377]
- Casp9 (102906175): caspase 9 [K04399; EC 3.4.22.62]
- Tp53 (102922013): (RefSeq) cellular tumor antigen p53 isoform X1 [K04451]
- Akt1 (102913956): (RefSeq) RAC-alpha serine\/threonine-protein kinase [K04456; EC 2.7.11.1]
- Akt2 (102916483): (RefSeq) RAC-beta serine\/threonine-protein kinase isoform X1 [K04456; EC 2.7.11.1]
- Akt3 (102925608): (RefSeq) RAC-gamma serine\/threonine-protein kinase isoform X1 [K04456; EC 2.7.11.1]
- Crebbp (102903936): (RefSeq) CREB-binding protein isoform X1 [K04498; EC 2.3.1.48]
- Ep300 (102904860): (RefSeq) histone acetyltransferase p300 isoform X1 [K04498; EC 2.3.1.48]
- Ccnd1 (102915346): G1/S-specific cyclin-D1 [K04503]
- Ncor1 (102924504): (RefSeq) nuclear receptor corepressor 1 isoform X1 [K04650]
- Bmp4 (102908805): bone morphogenetic protein 4 [K04662]
- 102919194: LOW QUALITY PROTEIN: actin, cytoplasmic 2 [K05692]
- Actg1 (102921785): actin, cytoplasmic 2 [K05692]
- Actb (102927578): actin, cytoplasmic 1 [K05692]
- Src (102903223): (RefSeq) proto-oncogene tyrosine-protein kinase Src isoform X1 [K05704; EC 2.7.10.2]
- Slc9a1 (102905139): solute carrier family 9 (sodium/hydrogen exchanger), member 1 [K05742]
- Pln (102914772): phospholamban [K05852]
- Atp2a1 (102912889): P-type Ca2+ transporter type 2A [K05853; EC 7.2.2.10]
- Atp2a2 (102916030): P-type Ca2+ transporter type 2A [K05853; EC 7.2.2.10]
- Atp2a3 (102923049): P-type Ca2+ transporter type 2A [K05853; EC 7.2.2.10]
- Plcd4 (102911979): phosphatidylinositol phospholipase C, delta [K05857; EC 3.1.4.11]
- Plcd3 (102916246): phosphatidylinositol phospholipase C, delta [K05857; EC 3.1.4.11]
- Plcd1 (102922487): phosphatidylinositol phospholipase C, delta [K05857; EC 3.1.4.11]
- Plcb3 (102908345): phosphatidylinositol phospholipase C, beta [K05858; EC 3.1.4.11]
- Plcb2 (102920318): phosphatidylinositol phospholipase C, beta [K05858; EC 3.1.4.11]
- Plcb4 (102921461): phosphatidylinositol phospholipase C, beta [K05858; EC 3.1.4.11]
- Plcb1 (102921769): phosphatidylinositol phospholipase C, beta [K05858; EC 3.1.4.11]
- Plcg2 (102923228): phosphatidylinositol phospholipase C, gamma-2 [K05859; EC 3.1.4.11]
- Plce1 (102915855): phosphatidylinositol phospholipase C, epsilon [K05860; EC 3.1.4.11]
- Kat2b (102920904): (RefSeq) histone acetyltransferase KAT2B isoform X1 [K06062; EC 2.3.1.48]
- Kat2a (102926158): (RefSeq) histone acetyltransferase KAT2A isoform X1 [K06062; EC 2.3.1.48]
- Hdac2 (102907958): (RefSeq) histone deacetylase 2 [K06067; EC 3.5.1.98]
- Hdac1 (102919653): (RefSeq) histone deacetylase 1 [K06067; EC 3.5.1.98]
- Pdpk1 (102908871): (RefSeq) 3-phosphoinositide-dependent protein kinase 1 isoform X1 [K06276; EC 2.7.11.1]
- Itgav (102914521): integrin alpha-V isoform X1 [K06487]
- Itgb3 (102905522): integrin beta-3 [K06493]
- Mdm2 (102928275): E3 ubiquitin-protein ligase Mdm2 [K06643; EC 2.3.2.27]
- 143270516: E3 ubiquitin-protein ligase Mdm2 [K06643; EC 2.3.2.27]
- Foxo1 (102923303): forkhead box protein O1 [K07201]
- Mtor (102909047): (RefSeq) serine\/threonine-protein kinase mTOR [K07203; EC 2.7.11.1]
- Tsc2 (102926104): tuberous sclerosis 2 [K07207]
- Rheb (102921108): Ras homolog enriched in brain [K07208]
- Slc2a1 (102912839): MFS transporter, SP family, solute carrier family 2 (facilitated glucose transporter), member 1 [K07299]
- Dio3 (102918214): thyroxine 5-deiodinase [K07754; EC 1.21.99.3]
- Kras (102914260): GTPase KRas [K07827]
- Nras (102928135): GTPase NRas [K07828]
- Slc16a10 (102928833): MFS transporter, MCT family, solute carrier family 16 (monocarboxylic acid transporters), member 10 [K08187]
- Hif1a (102921813): hypoxia-inducible factor 1 alpha [K08268]
- Thrb (102916793): thyroid hormone receptor beta [K08362]
- Rxra (102914900): retinoid X receptor alpha [K08524]
- Rxrb (102915861): retinoid X receptor beta [K08525]
- Rxrg (102907666): retinoid X receptor gamma [K08526]
- Esr1 (102925358): estrogen receptor alpha [K08550]
- Slco1c1 (102910328): solute carrier organic anion transporter family, member 1C [K08747]
- Ncoa1 (102903720): (RefSeq) nuclear receptor coactivator 1 isoform X2 [K09101; EC 2.3.1.48]
- Gata4 (102907600): GATA-binding protein 4 [K09183]
- Stat1 (102914093): signal transducer and activator of transcription 1 [K11220]
- Ncoa2 (102910835): (RefSeq) nuclear receptor coactivator 2 isoform X2 [K11255]
- Ncoa3 (102910807): (RefSeq) nuclear receptor coactivator 3 isoform X1 [K11256; EC 2.3.1.48]
- Hdac3 (102907063): (RefSeq) histone deacetylase 3 [K11404; EC 3.5.1.98]
- Sin3a (102913760): (RefSeq) paired amphipathic helix protein Sin3a [K11644]
- Med17 (102916123): mediator of RNA polymerase II transcription subunit 17 [K15133]
- Med30 (102925906): mediator of RNA polymerase II transcription subunit 30 [K15143]
- Med14 (102910747): mediator of RNA polymerase II transcription subunit 14 [K15156]
- Med16 (102912240): mediator of RNA polymerase II transcription subunit 16 [K15159]
- Med12 (102910034): mediator of RNA polymerase II transcription subunit 12 [K15162]
- Med12l (102916270): mediator of RNA polymerase II transcription subunit 12 [K15162]
- Med13l (102906043): mediator of RNA polymerase II transcription subunit 13 [K15164]
- Med13 (102920435): mediator of RNA polymerase II transcription subunit 13 [K15164]
- Med24 (102906051): mediator of RNA polymerase II transcription subunit 24 [K15167]
- Med27 (102903826): mediator of RNA polymerase II transcription subunit 27 [K15170]
- 102927451: myosin heavy chain 6/7 [K17751]
- Myh6 (102927752): myosin-6 isoform X1 [K17751]
- Rcan1 (102910365): calcipressin-1 [K17901]
- Tbc1d4 (102924538): TBC1 domain family member 4 [K17902]
- Rcan2 (102913130): calcipressin-2 [K17903]
- Dio2 (102925142): type II iodothyronine deiodinase isoform X1 [K17904; EC 1.21.99.4]
- Pfkfb2 (102913892): 6-phosphofructo-2-kinase / fructose-2,6-biphosphatase 2 [K19029; EC 2.7.1.105, 3.1.3.46]
- Prkcb (102903918): (RefSeq) protein kinase C beta type isoform X2 [K19662; EC 2.7.11.13]
- Prkcg (102916546): (RefSeq) protein kinase C gamma type isoform X1 [K19663; EC 2.7.11.13]
- Notch2 (102918584): Notch 2 [K20994]
- Notch3 (102910809): Notch 3 [K20995]
- Notch4 (102905027): Notch 4 [K20996]

This pathway is Thyroid hormone signaling pathway - Peromyscus maniculatus bairdii (prairie deer mouse).
KEGG pathway pmav04919
Class: Organismal Systems > Endocrine system
